Nopchap1
Organism: Mus musculus (translated from human by orthology)
Identifier: Q9CX66
Protein name: NOP protein chaperone 1

Regulation collected from pathway and interaction resources:
E2f4 (Transcription factor E2F4) regulates transcription of Nopchap1 [HTRIdb; PMID 17531812]